Glycolysis in Bulleidia zg-1006

Genome GCF_016812035.1 (Erysipelotrichia); 11 of 18 orthologous groups present.

- Pgi, Glucose-6-phosphate isomerase (COG0166; EC 5.3.1.9): JOS54_RS05490 (WP_203245788.1, 426 aa)
- PfkA, 6-phosphofructokinase, ATP- or PPi-dependent (COG0205; EC 2.7.1.11;EC 2.7.1.90): JOS54_RS00440 (WP_203245119.1, 554 aa), JOS54_RS02325 (WP_203245467.1, 320 aa)
- RbsK, 6-phosphofructokinase, ribokinase family (COG0524; EC 2.7.1.11): JOS54_RS01190 (WP_203245260.1, 311 aa), JOS54_RS04470 (WP_203244437.1, 339 aa), JOS54_RS04745 (WP_203244488.1, 296 aa), JOS54_RS05140 (WP_203244554.1, 293 aa)
- Fba, Fructose bisphosphate aldolase, class II (COG0191; EC 4.1.2.13): JOS54_RS00735 (WP_203245179.1, 285 aa), JOS54_RS01365 (WP_203245290.1, 288 aa)
- Fba1, Fructose bisphosphate aldolase, class I (COG3588; EC 4.1.2.13): JOS54_RS02765 (WP_203245549.1, 295 aa)
- TpiA, Triosephosphate isomerase (COG0149; EC 5.3.1.1): JOS54_RS00860 (WP_203245204.1, 250 aa)
- GapA, Glyceraldehyde-3-phosphate dehydrogenase (COG0057; EC 1.2.1.12): JOS54_RS00260 (WP_203245080.1, 339 aa)
- Pgk, 3-phosphoglycerate kinase (COG0126; EC 2.7.2.3): JOS54_RS00855 (WP_203245203.1, 392 aa)
- GpmA, Phosphoglycerate mutase, BPG-dependent (COG0588; EC 5.4.2.11): JOS54_RS00695 (WP_203245171.1, 248 aa)
- Eno, Enolase (COG0148; EC 4.2.1.11): JOS54_RS00865 (WP_238928378.1, 445 aa)
- PykF, Pyruvate kinase (COG0469; EC 2.7.1.40): JOS54_RS02330 (WP_203245468.1, 478 aa)
Not found in this genome: Glk (COG0837), Hxk (COG5026), OxdD (COG2140), Pfk2 (COG4809), FbaB (COG1830), GpmI (COG0696), ApgM (COG3635)
